AGORA2 Roseburia intestinalis ERR2230070: Tryptophan metabolism
Organism: Roseburia intestinalis ERR2230070
9 reactions and 8 genes.

1. Acetyl Coenzyme A C-Acetyltransferase, EC 2.3.1.9
   2 Acetyl-CoA <=> Acetoacetyl-CoA + Coenzyme A  (cytosol)
   Genes: ERR2230070.contigs.RAST.CDS.2356 or ERR2230070.contigs.RAST.CDS.2356

2. anthranilate synthase, EC 4.1.3.27
   chorismate + L-glutamine => anthranilate + L-glutamate + proton + Pyruvate  (cytosol)
   Genes: ERR2230070.contigs.RAST.CDS.990 and ERR2230070.contigs.RAST.CDS.991

3. anthranilate phosphoribosyltransferase, EC 2.4.2.18
   anthranilate + 5-Phospho-alpha-D-ribose 1-diphosphate => Diphosphate + N-(5-Phospho-D-ribosyl)anthranilate  (cytosol)
   Genes: ERR2230070.contigs.RAST.CDS.985

4. phosphoribosylanthranilate isomerase, EC 5.3.1.24
   N-(5-Phospho-D-ribosyl)anthranilate <=> 1-(2-Carboxyphenylamino)-1-deoxy-D-ribulose 5-phosphate  (cytosol)
   Genes: ERR2230070.contigs.RAST.CDS.988

5. indole-3-glycerol-phosphate synthase, EC 4.1.1.48
   1-(2-Carboxyphenylamino)-1-deoxy-D-ribulose 5-phosphate + proton => C-(3-Indolyl)-glycerol 3-phosphate + Carbon dioxide + Water  (cytosol)
   Genes: ERR2230070.contigs.RAST.CDS.989

6. tryptophan synthase (indoleglycerol phosphate), EC 4.2.1.20
   C-(3-Indolyl)-glycerol 3-phosphate + L-serine => Glyceraldehyde 3-phosphate + Water + L-tryptophan  (cytosol)
   Genes: ERR2230070.contigs.RAST.CDS.987 and ERR2230070.contigs.RAST.CDS.986

7. (1S,2R)-1-C-(indol-3-yl)glycerol 3-phosphate, EC 4.2.1.20
   C-(3-Indolyl)-glycerol 3-phosphate <=> Glyceraldehyde 3-phosphate + Indole  (cytosol)
   Genes: ERR2230070.contigs.RAST.CDS.986 and ERR2230070.contigs.RAST.CDS.987

8. tryptophan synthase (indole), EC 4.2.1.122, 4.2.1.20
   Indole + L-serine => Water + L-tryptophan  (cytosol)
   Genes: ERR2230070.contigs.RAST.CDS.987 and ERR2230070.contigs.RAST.CDS.986

9. anthranilate synthase 2, EC 4.1.3.27
   chorismate + Ammonium => anthranilate + Water + proton + Pyruvate  (cytosol)
   Genes: ERR2230070.contigs.RAST.CDS.990 and ERR2230070.contigs.RAST.CDS.991